A KEGG organism pathway
Organism: Enterobacter cloacae ECNIH5 (Prokaryotes > Bacteria > Enterobacteria > Enterobacter)
The steps and any description are KEGG's general ones. This genome's genes are matched to them by orthology.

## Reactions
* 1D-myo-Inositol 3-phosphate => myo-Inositol. 1D-myo-Inositol 3-phosphate + H2O <=> myo-Inositol + Orthophosphate (R01187, EC 3.1.3.25). Catalysed by myo-inositol-1(or 4)-monophosphatase: ECNIH5_15875.
* Inositol 1-phosphate => myo-Inositol. Inositol 1-phosphate + H2O <=> myo-Inositol + Orthophosphate (R01185, EC 3.1.3.25). Catalysed by myo-inositol-1(or 4)-monophosphatase: ECNIH5_15875.
* Glycerone phosphate => D-Glyceraldehyde 3-phosphate. D-Glyceraldehyde 3-phosphate <=> Glycerone phosphate (R01015, EC 5.3.1.1). Catalysed by triosephosphate isomerase (TIM): ECNIH5_21520.
* myo-Inositol 4-phosphate => myo-Inositol. myo-Inositol 4-phosphate + H2O <=> myo-Inositol + Orthophosphate (R01186, EC 3.1.3.25). Catalysed by myo-inositol-1(or 4)-monophosphatase: ECNIH5_15875.

The pathway described above: Inositol phosphate metabolism - Enterobacter cloacae ECNIH5
KEGG pathway ecli00562
Class: Metabolism > Carbohydrate metabolism
